Glycolysis in Altererythrobacter xiamenensis CGMCC 1 12494
Subsystem of EMBL GEMs Altererythrobacter xiamenensis CGMCC 1 12494, a genome-scale metabolic model of Altererythrobacter xiamenensis CGMCC 1 12494. It holds 3 reactions and 1 gene.
The model file names no subsystems; reactions are grouped by the subsystem or pathway that their identifiers have in BiGG, VMH, KEGG or MetaCyc, so a group may be only a fragment of its pathway.

- ATP + 2 H+ + 2-Dehydro-D-gluconate → ADP + 6-Phospho-2-dehydro-D-gluconate in the cytosol. Dehydrogluconokinase (EC 2.7.1.13), no gene assigned.
- NADPH + 6-Phospho-2-dehydro-D-gluconate ⇌ 6-Phospho-D-gluconate + 2 H+ + NADP+ in the cytosol. Phosphogluconate 2 dehydrogenase (EC 1.1.1.43), encoded by WP_086438659.1.
- FAD [cytosol] + D-Gluconate [periplasm] ⇌ FADH2 [cytosol] + 2-Dehydro-D-gluconate [periplasm]. GADktpp (EC 1.1.99.3), no gene assigned.